Acetyl-CoA biosynthesis in Halopseudomonas litoralis

Class: Metabolic intermediate biosynthesis. Proteins placed by automatic annotation (unreviewed entries).

Sub-pathway: acetyl-CoA from acetate
Step 1 of 2: acetate kinase (EC 2.7.2.1). Genes: ackA (SAMN05216198_2635, A0A1H1ULA3)
  acetate + ATP = acetyl phosphate + ADP [RHEA:11352]
Step 2 of 2: phosphate acetyltransferase (EC 2.3.1.8). Genes: SAMN05216198_2636 (A0A1H1ULA0)
  acetyl-CoA + phosphate = acetyl phosphate + CoA [RHEA:19521]
